LPS O-antigen biosynthesis in Reinekea forsetii

Class: Bacterial outer membrane biogenesis. Proteins placed by automatic annotation (unreviewed entries).

Member: dTDP-4-dehydrorhamnose reductase (EC 1.1.1.133). Genes: REIFOR_02420 (A0A2K8KS37), REIFOR_00778 (A0A2K8KSR4)
  dTDP-beta-L-rhamnose + NADP(+) = dTDP-4-dehydro-beta-L-rhamnose + NADPH + H(+) [RHEA:21796]
